Ligand: Os08g0189700
Organism: Oryza sativa Japonica Group
Protein name: Germin-like protein 8-8

Receptors in cell-cell communication lists:
- FAAH (Fatty acid amide hydrolase): listed by PlantPhoneDB; from orthologs
- FLOT1 (Flotillin-like protein 1): listed by PlantPhoneDB; from orthologs
- Os03g0246100: listed by PlantPhoneDB; from orthologs
- Os04g0684300 (Casparian strip membrane protein 1): listed by PlantPhoneDB; from orthologs
- Os08g0101900 (Casparian strip membrane protein 2): listed by PlantPhoneDB; from orthologs
- Os10g0160100: listed by PlantPhoneDB; from orthologs
- Q7XTB3: listed by PlantPhoneDB; from orthologs
- Q8LMT5: listed by PlantPhoneDB; from orthologs